Carubv10011371m.g targets (part 1 of 2)
Capsella rubella, PlantRegMap

Method: promoter scan with the factor's binding motif, no further support

Genes with the motif in their promoter (1649):
Carubv10027772m.g, Carubv10023867m.g, Carubv10013806m.g, Carubv10025031m.g, Carubv10027813m.g, Carubv10015111m.g, Carubv10012383m.g, Carubv10014756m.g, Carubv10028280m.g, Carubv10001403m.g, Carubv10023837m.g, Carubv10002429m.g, Carubv10018928m.g, Carubv10019206m.g, Carubv10012693m.g, Carubv10016505m.g, Carubv10016788m.g, Carubv10010507m.g, Carubv10007678m.g, Carubv10015473m.g, Carubv10000713m.g, Carubv10008468m.g, Carubv10018031m.g, Carubv10012169m.g, Carubv10016003m.g,
Carubv10003102m.g, Carubv10012341m.g, Carubv10010209m.g, Carubv10022748m.g, Carubv10008343m.g, Carubv10009851m.g, Carubv10023137m.g, Carubv10002432m.g, Carubv10010383m.g, Carubv10015170m.g, Carubv10027475m.g, Carubv10021800m.g, Carubv10015069m.g, Carubv10025362m.g, Carubv10016420m.g, Carubv10006030m.g, Carubv10027742m.g, Carubv10023142m.g, Carubv10009934m.g, Carubv10021944m.g, Carubv10012528m.g, Carubv10015577m.g, Carubv10002621m.g, Carubv10007963m.g, Carubv10004114m.g,
Carubv10025309m.g, Carubv10016148m.g, Carubv10023241m.g, Carubv10021033m.g, Carubv10027636m.g, Carubv10018017m.g, Carubv10022326m.g, Carubv10011904m.g, Carubv10015872m.g, Carubv10023069m.g, Carubv10001838m.g, Carubv10015844m.g, Carubv10012497m.g, Carubv10025749m.g, Carubv10009157m.g, Carubv10012500m.g, Carubv10009960m.g, Carubv10011909m.g, Carubv10021782m.g, Carubv10000580m.g, Carubv10007285m.g, Carubv10004381m.g, Carubv10015886m.g, Carubv10013190m.g, Carubv10024114m.g,
Carubv10028394m.g, Carubv10008007m.g, Carubv10010881m.g, Carubv10019169m.g, Carubv10027955m.g, Carubv10015187m.g, Carubv10004035m.g, Carubv10028699m.g, Carubv10012779m.g, Carubv10022926m.g, Carubv10025029m.g, Carubv10017582m.g, Carubv10027360m.g, Carubv10018892m.g, Carubv10024991m.g, Carubv10015834m.g, Carubv10015396m.g, Carubv10027547m.g, Carubv10024826m.g, Carubv10002213m.g, Carubv10017559m.g, Carubv10024746m.g, Carubv10017364m.g, Carubv10015592m.g, Carubv10004260m.g,
Carubv10007850m.g, Carubv10009417m.g, Carubv10016835m.g, Carubv10025324m.g, Carubv10021608m.g, Carubv10022480m.g, Carubv10010662m.g, Carubv10008608m.g, Carubv10026297m.g, Carubv10027055m.g, Carubv10006721m.g, Carubv10024569m.g, Carubv10024047m.g, Carubv10016288m.g, Carubv10016693m.g, Carubv10021518m.g, Carubv10010042m.g, Carubv10020726m.g, Carubv10019589m.g, Carubv10016344m.g, Carubv10007066m.g, Carubv10011397m.g, Carubv10018988m.g, Carubv10011847m.g, Carubv10025632m.g,
Carubv10011563m.g, Carubv10021873m.g, Carubv10021798m.g, Carubv10027856m.g, Carubv10010413m.g, Carubv10017586m.g, Carubv10008645m.g, Carubv10006200m.g, Carubv10024353m.g, Carubv10014648m.g, Carubv10027072m.g, Carubv10007019m.g, Carubv10019705m.g, Carubv10002327m.g, Carubv10022457m.g, Carubv10023970m.g, Carubv10015770m.g, Carubv10022155m.g, Carubv10002203m.g, Carubv10000122m.g, Carubv10021908m.g, Carubv10003277m.g, Carubv10006816m.g, Carubv10002247m.g, Carubv10007334m.g,
Carubv10017065m.g, Carubv10007331m.g, Carubv10006433m.g, Carubv10027676m.g, Carubv10009317m.g, Carubv10010854m.g, Carubv10024420m.g, Carubv10013152m.g, Carubv10024579m.g, Carubv10000401m.g, Carubv10003895m.g, Carubv10028341m.g, Carubv10025367m.g, Carubv10022571m.g, Carubv10001320m.g, Carubv10018299m.g, Carubv10007064m.g, Carubv10026815m.g, Carubv10010219m.g, Carubv10020209m.g, Carubv10005146m.g, Carubv10016179m.g, Carubv10001940m.g, Carubv10009323m.g, Carubv10018580m.g,
Carubv10022267m.g, Carubv10026172m.g, Carubv10024581m.g, Carubv10000885m.g, Carubv10007601m.g, Carubv10003279m.g, Carubv10013823m.g, Carubv10000067m.g, Carubv10021169m.g, Carubv10003153m.g, Carubv10018303m.g, Carubv10027627m.g, Carubv10000586m.g, Carubv10007161m.g, Carubv10011371m.g, Carubv10013033m.g, Carubv10023956m.g, Carubv10011301m.g, Carubv10004267m.g, Carubv10018030m.g, Carubv10003696m.g, Carubv10000951m.g, Carubv10003628m.g, Carubv10012466m.g, Carubv10011400m.g,
Carubv10024499m.g, Carubv10004705m.g, Carubv10000715m.g, Carubv10004121m.g, Carubv10014115m.g, Carubv10013949m.g, Carubv10011779m.g, Carubv10009421m.g, Carubv10024590m.g, Carubv10007961m.g, Carubv10002564m.g, Carubv10023870m.g, Carubv10012234m.g, Carubv10021307m.g, Carubv10017762m.g, Carubv10005788m.g, Carubv10024149m.g, Carubv10017649m.g, Carubv10004025m.g, Carubv10008439m.g, Carubv10004480m.g, Carubv10024693m.g, Carubv10011733m.g, Carubv10008671m.g, Carubv10016276m.g,
Carubv10019240m.g, Carubv10003670m.g, Carubv10024861m.g, Carubv10000342m.g, Carubv10028061m.g, Carubv10019286m.g, Carubv10007905m.g, Carubv10019553m.g, Carubv10004191m.g, Carubv10000135m.g, Carubv10019472m.g, Carubv10002867m.g, Carubv10021127m.g, Carubv10027605m.g, Carubv10007256m.g, Carubv10020976m.g, Carubv10006601m.g, Carubv10015392m.g, Carubv10021480m.g, Carubv10016819m.g, Carubv10028667m.g, Carubv10001809m.g, Carubv10024957m.g, Carubv10012465m.g, Carubv10011854m.g,
Carubv10027423m.g, Carubv10026058m.g, Carubv10003437m.g, Carubv10003217m.g, Carubv10025490m.g, Carubv10015758m.g, Carubv10027174m.g, Carubv10016005m.g, Carubv10027214m.g, Carubv10018123m.g, Carubv10012727m.g, Carubv10007184m.g, Carubv10025227m.g, Carubv10019079m.g, Carubv10025213m.g, Carubv10025204m.g, Carubv10013521m.g, Carubv10023566m.g, Carubv10015993m.g, Carubv10023002m.g, Carubv10007676m.g, Carubv10006455m.g, Carubv10019368m.g, Carubv10002262m.g, Carubv10022360m.g,
Carubv10003463m.g, Carubv10027536m.g, Carubv10013718m.g, Carubv10000409m.g, Carubv10018673m.g, Carubv10021824m.g, Carubv10018561m.g, Carubv10017705m.g, Carubv10020756m.g, Carubv10004754m.g, Carubv10020996m.g, Carubv10012014m.g, Carubv10016825m.g, Carubv10007177m.g, Carubv10001822m.g, Carubv10021091m.g, Carubv10002098m.g, Carubv10025656m.g, Carubv10006001m.g, Carubv10007938m.g, Carubv10011333m.g, Carubv10008682m.g, Carubv10014681m.g, Carubv10005467m.g, Carubv10025966m.g,
Carubv10002260m.g, Carubv10022227m.g, Carubv10011032m.g, Carubv10017723m.g, Carubv10003289m.g, Carubv10009740m.g, Carubv10022407m.g, Carubv10014378m.g, Carubv10011770m.g, Carubv10023217m.g, Carubv10022637m.g, Carubv10019067m.g, Carubv10011082m.g, Carubv10004375m.g, Carubv10002214m.g, Carubv10007188m.g, Carubv10001149m.g, Carubv10013496m.g, Carubv10005725m.g, Carubv10003556m.g, Carubv10024496m.g, Carubv10002745m.g, Carubv10016462m.g, Carubv10011081m.g, Carubv10000755m.g,
Carubv10018320m.g, Carubv10019187m.g, Carubv10008822m.g, Carubv10025957m.g, Carubv10016193m.g, Carubv10004287m.g, Carubv10004329m.g, Carubv10019579m.g, Carubv10005103m.g, Carubv10008153m.g, Carubv10022991m.g, Carubv10017290m.g, Carubv10022194m.g, Carubv10006663m.g, Carubv10000269m.g, Carubv10002369m.g, Carubv10018874m.g, Carubv10022242m.g, Carubv10007244m.g, Carubv10019581m.g, Carubv10022828m.g, Carubv10002153m.g, Carubv10027798m.g, Carubv10013203m.g, Carubv10002618m.g,
Carubv10015866m.g, Carubv10013524m.g, Carubv10002013m.g, Carubv10009860m.g, Carubv10019215m.g, Carubv10005633m.g, Carubv10020877m.g, Carubv10014380m.g, Carubv10001898m.g, Carubv10028526m.g, Carubv10001861m.g, Carubv10006802m.g, Carubv10007876m.g, Carubv10018020m.g, Carubv10018681m.g, Carubv10003827m.g, Carubv10010114m.g, Carubv10007239m.g, Carubv10001547m.g, Carubv10007294m.g, Carubv10000860m.g, Carubv10024899m.g, Carubv10002775m.g, Carubv10002486m.g, Carubv10011504m.g,
Carubv10020185m.g, Carubv10019652m.g, Carubv10008914m.g, Carubv10010901m.g, Carubv10012217m.g, Carubv10022142m.g, Carubv10016242m.g, Carubv10003259m.g, Carubv10002411m.g, Carubv10024683m.g, Carubv10015976m.g, Carubv10026624m.g, Carubv10005895m.g, Carubv10001370m.g, Carubv10009061m.g, Carubv10007530m.g, Carubv10021190m.g, Carubv10009047m.g, Carubv10012011m.g, Carubv10007585m.g, Carubv10000898m.g, Carubv10019459m.g, Carubv10019783m.g, Carubv10011924m.g, Carubv10006410m.g,
Carubv10009192m.g, Carubv10007907m.g, Carubv10006728m.g, Carubv10003270m.g, Carubv10015819m.g, Carubv10015744m.g, Carubv10019465m.g, Carubv10020469m.g, Carubv10002279m.g, Carubv10001641m.g, Carubv10002941m.g, Carubv10019529m.g, Carubv10011273m.g, Carubv10007476m.g, Carubv10028616m.g, Carubv10016169m.g, Carubv10009044m.g, Carubv10023647m.g, Carubv10026572m.g, Carubv10019093m.g, Carubv10028604m.g, Carubv10009793m.g, Carubv10028444m.g, Carubv10028253m.g, Carubv10001419m.g,
Carubv10019011m.g, Carubv10027434m.g, Carubv10014384m.g, Carubv10005714m.g, Carubv10017173m.g, Carubv10000214m.g, Carubv10005360m.g, Carubv10003257m.g, Carubv10006913m.g, Carubv10017216m.g, Carubv10015696m.g, Carubv10016463m.g, Carubv10001313m.g, Carubv10009346m.g, Carubv10023572m.g, Carubv10010175m.g, Carubv10010355m.g, Carubv10018602m.g, Carubv10000168m.g, Carubv10026936m.g, Carubv10025499m.g, Carubv10002218m.g, Carubv10021538m.g, Carubv10015003m.g, Carubv10001978m.g,
Carubv10023206m.g, Carubv10004829m.g, Carubv10022156m.g, Carubv10022092m.g, Carubv10026785m.g, Carubv10004277m.g, Carubv10003963m.g, Carubv10001615m.g, Carubv10017549m.g, Carubv10011955m.g, Carubv10010028m.g, Carubv10008803m.g, Carubv10002709m.g, Carubv10007450m.g, Carubv10019005m.g, Carubv10016304m.g, Carubv10006810m.g, Carubv10024678m.g, Carubv10024222m.g, Carubv10015595m.g, Carubv10018040m.g, Carubv10003219m.g, Carubv10025701m.g, Carubv10028007m.g, Carubv10026137m.g,
Carubv10012606m.g, Carubv10012538m.g, Carubv10019452m.g, Carubv10008337m.g, Carubv10017976m.g, Carubv10000194m.g, Carubv10001492m.g, Carubv10019544m.g, Carubv10027764m.g, Carubv10008264m.g, Carubv10005841m.g, Carubv10013895m.g, Carubv10006965m.g, Carubv10020871m.g, Carubv10005549m.g, Carubv10021209m.g, Carubv10016466m.g, Carubv10023129m.g, Carubv10026147m.g, Carubv10007028m.g, Carubv10006830m.g, Carubv10004284m.g, Carubv10009327m.g, Carubv10012119m.g, Carubv10026130m.g,
Carubv10023215m.g, Carubv10010157m.g, Carubv10016031m.g, Carubv10020665m.g, Carubv10001242m.g, Carubv10018774m.g, Carubv10008889m.g, Carubv10006012m.g, Carubv10003301m.g, Carubv10015334m.g, Carubv10013787m.g, Carubv10017639m.g, Carubv10017219m.g, Carubv10007722m.g, Carubv10005606m.g, Carubv10013687m.g, Carubv10004898m.g, Carubv10001432m.g, Carubv10003537m.g, Carubv10018654m.g, Carubv10027560m.g, Carubv10003540m.g, Carubv10006487m.g, Carubv10022219m.g, Carubv10027922m.g,
Carubv10010915m.g, Carubv10016537m.g, Carubv10012443m.g, Carubv10003614m.g, Carubv10013114m.g, Carubv10004360m.g, Carubv10002857m.g, Carubv10028373m.g, Carubv10001654m.g, Carubv10021420m.g, Carubv10024500m.g, Carubv10025231m.g, Carubv10005945m.g, Carubv10006832m.g, Carubv10018317m.g, Carubv10003944m.g, Carubv10018280m.g, Carubv10003115m.g, Carubv10002605m.g, Carubv10015825m.g, Carubv10019919m.g, Carubv10006862m.g, Carubv10014513m.g, Carubv10022268m.g, Carubv10009738m.g,
Carubv10016315m.g, Carubv10015460m.g, Carubv10022210m.g, Carubv10007048m.g, Carubv10015375m.g, Carubv10012726m.g, Carubv10009724m.g, Carubv10003133m.g, Carubv10008742m.g, Carubv10023832m.g, Carubv10002335m.g, Carubv10015198m.g, Carubv10007280m.g, Carubv10021249m.g, Carubv10018296m.g, Carubv10012977m.g, Carubv10019938m.g, Carubv10022250m.g, Carubv10024575m.g, Carubv10004662m.g, Carubv10015444m.g, Carubv10025196m.g, Carubv10027145m.g, Carubv10023802m.g, Carubv10011929m.g,
Carubv10020105m.g, Carubv10001676m.g, Carubv10019597m.g, Carubv10015669m.g, Carubv10014510m.g, Carubv10001865m.g, Carubv10008236m.g, Carubv10024752m.g, Carubv10007015m.g, Carubv10021622m.g, Carubv10022933m.g, Carubv10004780m.g, Carubv10011797m.g, Carubv10012545m.g, Carubv10012576m.g, Carubv10012715m.g, Carubv10028303m.g, Carubv10021208m.g, Carubv10014688m.g, Carubv10020846m.g, Carubv10012493m.g, Carubv10003863m.g, Carubv10007189m.g, Carubv10012831m.g, Carubv10020415m.g,
Carubv10004341m.g, Carubv10020477m.g, Carubv10014739m.g, Carubv10021236m.g, Carubv10009900m.g, Carubv10018166m.g, Carubv10023819m.g, Carubv10015852m.g, Carubv10025834m.g, Carubv10002557m.g, Carubv10002541m.g, Carubv10025979m.g, Carubv10008553m.g, Carubv10004168m.g, Carubv10025100m.g, Carubv10015463m.g, Carubv10003384m.g, Carubv10018434m.g, Carubv10012494m.g, Carubv10022330m.g, Carubv10012421m.g, Carubv10019475m.g, Carubv10002586m.g, Carubv10028597m.g, Carubv10019354m.g,
Carubv10007198m.g, Carubv10022046m.g, Carubv10006809m.g, Carubv10006304m.g, Carubv10026616m.g, Carubv10016200m.g, Carubv10014186m.g, Carubv10026841m.g, Carubv10021602m.g, Carubv10018195m.g, Carubv10027533m.g, Carubv10009290m.g, Carubv10028275m.g, Carubv10022334m.g, Carubv10027417m.g, Carubv10018658m.g, Carubv10028314m.g, Carubv10003152m.g, Carubv10024774m.g, Carubv10006947m.g, Carubv10007980m.g, Carubv10005703m.g, Carubv10012446m.g, Carubv10019046m.g, Carubv10026392m.g,
Carubv10019163m.g, Carubv10006302m.g, Carubv10000851m.g, Carubv10015713m.g, Carubv10007803m.g, Carubv10006481m.g, Carubv10023005m.g, Carubv10015436m.g, Carubv10014675m.g, Carubv10018719m.g, Carubv10012285m.g, Carubv10003427m.g, Carubv10027565m.g, Carubv10016033m.g, Carubv10019315m.g, Carubv10012302m.g, Carubv10009556m.g, Carubv10020219m.g, Carubv10015280m.g, Carubv10020569m.g, Carubv10027829m.g, Carubv10027980m.g, Carubv10024959m.g, Carubv10024538m.g, Carubv10006790m.g,
Carubv10018094m.g, Carubv10023093m.g, Carubv10014337m.g, Carubv10000628m.g, Carubv10021546m.g, Carubv10005515m.g, Carubv10011587m.g, Carubv10024769m.g, Carubv10015346m.g, Carubv10021263m.g, Carubv10019020m.g, Carubv10015293m.g, Carubv10000791m.g, Carubv10026279m.g, Carubv10021950m.g, Carubv10017008m.g, Carubv10025477m.g, Carubv10028384m.g, Carubv10007706m.g, Carubv10008673m.g, Carubv10025411m.g, Carubv10020574m.g, Carubv10007183m.g, Carubv10000488m.g, Carubv10022856m.g,
Carubv10021784m.g, Carubv10021355m.g, Carubv10028089m.g, Carubv10008713m.g, Carubv10027278m.g, Carubv10013804m.g, Carubv10002562m.g, Carubv10000294m.g, Carubv10012023m.g, Carubv10006971m.g, Carubv10027590m.g, Carubv10016747m.g, Carubv10003051m.g, Carubv10027136m.g, Carubv10008321m.g, Carubv10023974m.g, Carubv10008942m.g, Carubv10002645m.g, Carubv10013840m.g, Carubv10003324m.g, Carubv10018761m.g, Carubv10001756m.g, Carubv10010377m.g, Carubv10003519m.g, Carubv10015039m.g,
Carubv10025423m.g, Carubv10022673m.g, Carubv10024603m.g, Carubv10025640m.g, Carubv10005805m.g, Carubv10003653m.g, Carubv10016189m.g, Carubv10021714m.g, Carubv10016346m.g, Carubv10013215m.g, Carubv10007930m.g, Carubv10013805m.g, Carubv10006996m.g, Carubv10022371m.g, Carubv10026376m.g, Carubv10025596m.g, Carubv10021680m.g, Carubv10027492m.g, Carubv10006709m.g, Carubv10025059m.g, Carubv10008126m.g, Carubv10024721m.g, Carubv10011579m.g, Carubv10010951m.g, Carubv10023130m.g,
Carubv10016231m.g, Carubv10026312m.g, Carubv10019360m.g, Carubv10018890m.g, Carubv10020982m.g, Carubv10010716m.g, Carubv10013986m.g, Carubv10019764m.g, Carubv10013499m.g, Carubv10005242m.g, Carubv10024352m.g, Carubv10000893m.g, Carubv10013778m.g, Carubv10010343m.g, Carubv10006469m.g, Carubv10008360m.g, Carubv10001993m.g, Carubv10009419m.g, Carubv10026661m.g, Carubv10015735m.g, Carubv10010408m.g, Carubv10026432m.g, Carubv10011629m.g, Carubv10003193m.g, Carubv10009477m.g,
Carubv10009418m.g, Carubv10028392m.g, Carubv10025669m.g, Carubv10012038m.g, Carubv10019182m.g, Carubv10010657m.g, Carubv10024022m.g, Carubv10008626m.g, Carubv10019356m.g, Carubv10022291m.g, Carubv10010706m.g, Carubv10012879m.g, Carubv10008127m.g, Carubv10021851m.g, Carubv10013183m.g, Carubv10027364m.g, Carubv10002589m.g, Carubv10014609m.g, Carubv10012974m.g, Carubv10011650m.g, Carubv10022816m.g, Carubv10019514m.g, Carubv10021297m.g, Carubv10002940m.g, Carubv10014203m.g,
Carubv10020709m.g, Carubv10012208m.g, Carubv10000116m.g, Carubv10002414m.g, Carubv10020507m.g, Carubv10003882m.g, Carubv10028631m.g, Carubv10004293m.g, Carubv10006309m.g, Carubv10018503m.g, Carubv10019547m.g, Carubv10015691m.g, Carubv10017753m.g, Carubv10026929m.g, Carubv10008467m.g, Carubv10007362m.g, Carubv10007104m.g, Carubv10015957m.g, Carubv10011687m.g, Carubv10011912m.g, Carubv10010216m.g, Carubv10003841m.g, Carubv10024378m.g, Carubv10003699m.g, Carubv10009373m.g
